superpathway of dermatan sulfate biosynthesis

Organism: Homo sapiens
Source: HumanCyc (gene list; steps from MetaCyc)
The source copy stores no step order; order and directions below are inferred from shared metabolites.

Reaction steps:
1. UDP-α-D-xylose + a [protein]-L-serine => a 3-O-(β-D-xylosyl)-L-seryl-[protein] + UDP + H+ (EC 2.4.2.26; 2.4.2.26-RXN)
   enzyme: protein xylosyltransferase, encoded by XYLT1; inhibited by heparin (noncompetitive); located in endoplasmic reticulum membrane
   enzyme: protein xylosyltransferase, encoded by XYLT2
2. UDP-α-D-galactose + a 3-O-(β-D-xylosyl)-L-seryl-[protein] => a 3-O-[β-D-galactosyl-(1→4)-β-D-xylosyl]-L-seryl-[protein] + H+ + UDP (EC 2.4.1.133; 2.4.1.133-RXN)
   enzyme: UDP-galactose:β-xylose β-1,4-galactosyltransferase, encoded by B4GALT7; cofactors: Mn2+; located in Golgi membrane
3. UDP-α-D-galactose + a 3-O-[β-D-galactosyl-(1→4)-β-D-xylosyl]-L-seryl-[protein] <=> a 3-O-[β-D-galactosyl-(1→3)-β-D-galactosyl-(1→4)-β-D-xylosyl]-L-seryl-[protein] + UDP + H+ (EC 2.4.1.134; 2.4.1.134-RXN)
   enzyme: galactosylxylosylprotein 3-β-galactosyltransferase, encoded by B3GALT6; cofactors: Mn2+; located in Golgi membrane
4. UDP-α-D-glucuronate + a 3-O-[β-D-galactosyl-(1→3)-β-D-galactosyl-(1→4)-β-D-xylosyl]-L-seryl-[protein] <=> UDP + a 3-O-[β-D-GlcA-(1→3)-β-D-Gal-(1→3)-β-D-Gal-(1→4)-β-D-Xyl]-L-seryl-[protein] (EC 2.4.1.135; 2.4.1.135-RXN)
   enzyme: galactosylgalactosylxylosylprotein 3-β-glucuronosyltransferase, encoded by B3GAT1, B3GAT2, B3GAT3
5. UDP-N-acetyl-α-D-galactosamine + a 3-O-[β-D-GlcA-(1→3)-β-D-Gal-(1→3)-β-D-Gal-(1→4)-β-D-Xyl]-L-seryl-[protein] => a 3-O-[β-D-GalNAc-(1→4)-β-D-GlcA-(1→3)-β-D-Gal-(1→3)-β-D-Gal-(1→4)-β-D-Xyl]-L-seryl-[protein] + H+ + UDP (EC 2.4.1.174; 2.4.1.174-RXN)
   enzyme: glucuronylgalactosylproteoglycan 4-β-N-acetylgalactosaminyltransferase, encoded by CSGALNACT1, CSGALNACT2; located in Golgi membrane
6. UDP-α-D-glucuronate + a 3-O-[β-D-GalNAc-(1→4)-β-D-GlcA-(1→3)-β-D-Gal-(1→3)-β-D-Gal-(1→4)-β-D-Xyl]-L-seryl-[protein] => a 3-O-[β-D-GlcA-(1→3)-β-D-GalNAc-(1→4)-β-D-GlcA-(1→3)-β-D-Gal-(1→3)-β-D-Gal-(1→4)-β-D-Xyl]-L-seryl-[protein] + UDP + H+ (EC 2.4.1.226; RXN-16324)
   enzyme: N-acetylgalactosaminyl-proteoglycan 3-β-glucuronosyltransferase, encoded by CHSY3, CHSY1; cofactors: Mn2+; located in Golgi membrane
   enzyme: chondroitin sulfate 3-β-glucuronosyltransferase, encoded by CHPF2; located in Golgi membrane
   enzyme: N-acetylgalactosaminyl-proteoglycan 3-β-glucuronosyltransferase, encoded by CHPF; located in Golgi membrane
7. UDP-N-acetyl-α-D-galactosamine + a 3-O-[β-D-GlcA-(1→3)-β-D-GalNAc-(1→4)-β-D-GlcA-(1→3)-β-D-Gal-(1→3)-β-D-Gal-(1→4)-β-D-Xyl]-L-seryl-[protein] <=> a 3-O-[β-D-GalNAc-(1→4)-β-D-GlcA-(1→3)-β-D-GalNAc-(1→4)-β-D-GlcA-(1→3)-β-D-Gal-(1→3)-β-D-Gal-(1→4)-β-D-Xyl]-L-seryl-[protein] + H+ + UDP (EC 2.4.1.175; RXN-16325)
   enzyme: glucuronosyl-N-acetylgalactosaminyl-proteoglycan 4-β-N-acetylgalactosaminyltransferase, encoded by CHSY1, CHSY3; cofactors: Mn2+; located in Golgi membrane
   enzyme: glucuronylgalactosylproteoglycan 4-β-N-acetylgalactosaminyltransferase, encoded by CSGALNACT1, CSGALNACT2; located in Golgi membrane
   enzyme: glucuronosyl-N-acetylgalactosaminyl-proteoglycan 4-β-N-acetylgalactosaminyltransferase, encoded by CHPF; located in Golgi membrane
8. [chondroitin-sulfate]-β-D-glucuronate => [dermatan]-α-L-iduronate (EC 5.1.3.19; CHONDROITIN-GLUCURONATE-5-EPIMERASE-RXN)
   enzyme: chondroitin-glucuronate 5-epimerase, encoded by DSE; evidence: experimental, PMID 16505484. Note: This enzyme interconverts β-D-glucuronate and α-L-idopyranuronate residues in a chondroitin sulfate and dermatan sulfate containing 4-O-sulfo-N-acetyl-D-galactosamine and L-iduronate 2-O-sulfate-[core protein]. It does not modify heparan sulfate or heparin. The gene is ubiquitously expressed, with higher expression in kidney and ovary and lower expression in brain, colon and thymus [PMID 10679095]. It has originally been identified as encoding SART2 (squamous cell carcinoma antigen recognized by T cell 2) [PMID 11092984, 11920522]. Transient expression of a bovine cDNA resulted in a 22-fold increase in epimerase activity in 293HEK cell lysate. The bovine enzyme was purified 43,000-fold [PMID 16505484].
9. phosphoadenosine-5'-phosphosulfate + [dermatan]-N-acetyl-D-galactosamine => [dermatan]-4-O-sulfo-N-acetyl-D-galactosamine + adenosine 3',5'-bisphosphate + H+ (EC 2.8.2.35; RXN-11555)
   enzyme: dermatan 4-sulfotransferase, encoded by CHST14; evidence: experimental, PMID 11470797. Note: The human HS09883 gene which encodes dermatan 4-sulfotransferase 1 has been discovered based on its homology to HNK-1 sulfotransferase [PMID 11470797]. The gene was expressed in CHO cells and the activity of its product was characterized. The enzyme was found to be a dermatan-specific GalNAc-4-O-sulfotransferase. It transfers sulfate to the C-4 hydroxyl of β1,4-linked N-acetyl-β-D-galactosamine that is substituted with α-L-idopyranuronate at the C-3 hydroxyl. It has a clear preference for sulfating the [dermatan] containing N-acetyl-D-galactosamine in a disaccharide dermatan-[core protein]-[dermatan] containing N-acetyl-D-galactosamine flanked by a β-D-glucuronate residue, rather than flanked by another α-L-idopyranuronate residue [PMID 11470797]. HS09883 message is expressed in virtually all tissues at some level but is most highly expressed in pituitary, placenta, uterus, and thyroid [PMID 11470797].
10. [dermatan sulfate] containing 4-O-sulfo-N-acetyl-D-galactosamine-[core protein] + 3'-phosphoadenylyl-sulfate => dermatan sulfate containing 4-O-sulfo-N-acetyl-D-galactosamine and L-iduronate 2-O-sulfate-[core protein] + adenosine 3',5'-bisphosphate + H+ (EC 2.8.2.-; RXN-22503)
11. [dermatan]-α-L-iduronate + phosphoadenosine-5'-phosphosulfate => [dermatan-sulfate]-2-O-sulfo-α-L-iduronate + adenosine 3',5'-bisphosphate (EC 2.8.2.-; RXN-11561)
   enzyme: [dermatan sulfate]-L-iduronyl 2-Osulfotransferase, encoded by UST; evidence: experimental, PMID 10187838. Note: Uronyl 2-sulfotransferase sulfates iduronyl and glucuronyl residues in dermatan/chondroitin sulfate, respectively. The HS03488 gene has been cloned based on its homology to the HS07933 gene, which encodes an enzyme with similar activity that participates the the synthesis of heparan sulfate. The HS03488 gene was cloned into a baculovirus expression vector and expressed in Sf9 insect cells. Cell extracts demonstrated substantial sulfotransferase activity with dermatan sulfate containing 4-O-sulfo-N-acetyl-D-galactosamine and L-iduronate 2-O-sulfate-[core protein] and a small degree of activity with a chondroitin sulfate, but no sulfotransferase activity with desulfated N-resulfated heparin. Analysis of the products revealed that the enzyme transferred sulfate only to the 2-position of uronyl residues. Most of the sulfated residues wereIduronyl residues in dermatan sulfate. However, there was lesser activity with glucuronyl residues of chondroitin sulfate [PMID 10187838].
   follows step 8
12. [dermatan-sulfate] containing 2-O-sulfo-α-L-iduronate + 3'-phosphoadenylyl-sulfate => dermatan sulfate containing 4-O-sulfo-N-acetyl-D-galactosamine and L-iduronate 2-O-sulfate-[core protein] + adenosine 3',5'-bisphosphate + H+ (EC 2.8.2.35; RXN-22504)
13. [dermatan]-4-O-sulfo-N-acetyl-D-galactosamine + phosphoadenosine-5'-phosphosulfate <=> adenosine 3',5'-bisphosphate + H+ + [dermatan]-4,6-di-O-sulfo-N-acetyl-D-galactosamine (EC 2.8.2.33; RXN-7953)
   enzyme: [dermatan]-N-acetylgalactosamine 4-sulfate 6-O-sulfotransferase, encoded by CHST15; evidence: experimental, PMID 11572857. Note: This enzyme transfers a sulfate group from 3'-phosphoadenylyl-sulfate (PAPS) to the C-6 hydroxyl group of the N-acetyl-β-D-galactosamine 4-sulfate residue of chondroitin sulfate A, forming chondroitin sulfate E, which contains β-D-glucuronate-N-acetyl-D-galactosamine 4,6-bissulfate repeating units. The enzyme can also accept a similar residue in dermatan sulfate containing 4-O-sulfo-N-acetyl-D-galactosamine and L-iduronate 2-O-sulfate-[core protein] as a substrate. It can act on both internal residues, or the terminal residue found at the non-reducing end of the molecule. The protein is membrane-bound, and is believed to be located at the Golgi apparatus. The human HS11694 gene, which encodes the enzyme, has been cloned and characterized [PMID 11572857]. A recombinant protein has been purified from COS-7 cells and shown to catalyze these activities [PMID 11572857]. The gene was originally identified as hBRAG, encoding a type II transmembrane glycoprotein potentially involved in the regulation of recombination activating gene 1 (RAG1) [PMID 9754571, 11032940].
   follows step 10

Genes (17): XYLT1, XYLT2, B4GALT7, B3GALT6, B3GAT1, B3GAT2, B3GAT3, CSGALNACT1, CSGALNACT2, CHSY3, CHSY1, CHPF2, CHPF, DSE, CHST14, UST, CHST15

Identifier: PWY-6571
Pathway class: Glycosaminoglycan Biosynthesis
Sub-pathways: glycosaminoglycan-protein linkage region biosynthesis; chondroitin biosynthesis; dermatan sulfate biosynthesis (late stages)
Expected taxonomic range: Metazoa
